EMBL GEMs Shewanella denitrificans OS217: genome-scale metabolic model of Shewanella denitrificans OS217
Built automatically with CarveMe from the RefSeq genome (Machado et al. 2018, PMID 30192979).

The model has 1952 reactions, 1394 metabolites and 810 genes. Metabolites by compartment: cytosol 837, periplasm 315, extracellular space 242.
The model file names no subsystems; reactions are grouped by the subsystem or pathway that their identifiers have in BiGG, VMH, KEGG or MetaCyc, so a group may be only a fragment of its pathway.

Subsystems (reactions, genes):
- Exchange and demand reactions: 240, 0
- Transport, Outer Membrane Porin: 191, 6
- Glycerophospholipid metabolism: 186, 22
- Cofactor and Prosthetic Group Biosynthesis: 149, 139
- Transport, Inner Membrane: 143, 47
- Nucleotide Salvage Pathway: 126, 68
- Cell Envelope Biosynthesis: 122, 50
- Alternate Carbon Metabolism: 75, 62
- Membrane Lipid Metabolism: 58, 32
- Transport: 55, 48
- Lipopolysaccharide Biosynthesis / Recycling: 37, 26
- Inorganic Ion Transport and Metabolism: 36, 26
- Arginine and proline metabolism: 35, 37
- Transport, extracellular: 34, 24
- Transport, Outer Membrane: 33, 16
- Murein Recycling: 29, 21
- Purine and Pyrimidine Biosynthesis: 22, 21
- Oxidative Phosphorylation: 22, 30
- Tyrosine, Tryptophan, and Phenylalanine Metabolism: 21, 21
- Valine, leucine, and isoleucine metabolism: 20, 16
- Reactions with no subsystem: 20, 16
- Methionine Metabolism: 17, 14
- Histidine metabolism: 15, 13
- Folate Metabolism: 14, 14
- Cysteine Metabolism: 13, 27
- Threonine and Lysine Metabolism: 13, 18
- Glycolysis / Gluconeogenesis: 13, 18
- Pyruvate metabolism: 12, 12
- Murein Biosynthesis: 12, 8
- Pentose phosphate pathway: 11, 10
- Citric Acid Cycle: 10, 16
- Glycine and Serine Metabolism: 10, 13
- Nitrogen metabolism: 8, 7
- Alanine and Aspartate Metabolism: 8, 10
- Anaplerotic Reactions: 7, 9
- Tyrosine metabolism: 6, 4
- Amino acids and related molecules: 6, 2
- Lysine metabolism: 6, 5
- Fatty Acid Metabolism: 6, 5
- Glutamate metabolism: 5, 8
- Aromatic Compounds Degradation, B Ketoadipate pathway: 4, 1
- Lipids: 4, 1
- Amino Acid Metabolism: 4, 4
- Methylglyoxal Metabolism: 4, 4
- 4 hydroxyphenylacetate catabolism: 4, 1
- NAD Metabolism: 4, 2
- Aromatic Acid Breakdown: 3, 3
- Vitamins and Cofactor Biosynthesis: 3, 3
- Sulfur metabolism: 3, 3
- Aromatic Compound degradation: 3, 1
- Carbohydrates and related molecules: 3, 2
- Glycine, serine, alanine, and threonine metabolism: 3, 4
- Fatty Acid Degradation: 2, 2
- Glycerolipid metabolism: 2, 3
- Glycine, serine and threonine metabolism: 2, 2
- Alternate Carbon and Nitrogen source, Amines and Polyamines Metabolism: 2, 2
- Nucleotides: 2, 1
- Pyrimidine metabolism: 2, 1
- Folate biosynthesis: 2, 2
- Riboflavin metabolism: 2, 3
- Fructose and mannose metabolism: 2, 0
- Central Metabolism: 2, 4
- Glyoxylate and dicarboxylate metabolism: 2, 2
- Glutathione metabolism: 2, 2
- Biomass and maintenance functions: 2, 4
- Benzoate degradation: 1, 0
- Thiamine metabolism: 1, 0
- Starch metabolism: 1, 1
- Cellulose Metabolism: 1, 0
- Other Amino Acid Metabolism: 1, 3
- Transport, ABC system: 1, 0
- Nucleotide Metabolism: 1, 1
- Tetrahydrobiopterin: 1, 1
- Valine, leucine and isoleucine degradation: 1, 0
- Fatty acid activation: 1, 2
- Energy Metabolism: 1, 0
- Iron uptake and metabolism: 1, 2
- TCA cycle: 1, 0
- Glycogen Metabolism: 1, 1
- Calvin cycle/Pentose phosphate pathway: 1, 1
- Butanoate metabolism: 1, 1
- Terpenoid backbone biosynthesis: 1, 1
- Citrate cycle (TCA cycle): 1, 1
- Respiratory chain: 1, 1
- Laminarine Metabolism: 1, 1
- Starch and sucrose metabolism: 1, 1
- Polyprenyl Metabolism: 1, 1
- Propanoate metabolism: 1, 1
- Other: 1, 0
- Nitrite metabolism: 1, 1
- Homogentisate Pathway: 1, 1
- Vitamin B6 metabolism: 1, 1
- Pyridoxine Metabolism: 1, 1
- Alternate Carbon source: 1, 0
- Secondary transporters: 1, 1
- Glycogen and sucrose metabolism: 1, 1
- Alanine, aspartate and glutamate metabolism: 1, 1
- Oxidoreduction of electron transfer metabolites: 1, 1
- Phosphate and sulfur: 1, 2
- Lipopolysaccharide biosynthesis: 1, 1
- Cofactor and Prosthetic Group Metabolism: 1, 3
- Nucleotide interconversion: 1, 0
- Nucleotides and nucleic acids: 1, 0

Biomass reaction Biomass reaction: 0.000215957 10-Formyltetrahydrofolate + 0.497466 L-Alanine + 0.000215957 S-Adenosyl-L-methionine + 0.286451 L-Arginine + 0.233442 L-Asparagine + 0.233442 L-Aspartate + 52.4155 ATP + 0.00504062 Calcium + 0.00504062 Chloride + 0.000557809 Coenzyme A + 9.68419e-05 Co2+ + 0.129292 CTP + 0.000686609 Cu2+ + 0.0886878 L-Cysteine + 0.0253397 DATP + 0.0261638 DCTP + 0.0261638 DGTP + 0.0253397 DTTP + 0.000215957 Flavin adenine dinucleotide oxidized + 0.00650293 Fe2+ + 0.00756142 Fe3+ + 0.254849 L-Glutamine + 0.254849 L-Glutamate + 0.59329 Glycine + 0.208303 GTP + 47.0666 H2O + 0.0917461 L-Histidine + 0.281354 L-Isoleucine + 0.189029 Potassium + 0.436303 L-Leucine + 0.332324 L-Lysine + 0.148832 L-Methionine + 0.00840103 Magnesium + 0.000215957 5,10-Methylenetetrahydrofolate + 0.000669178 Mn2+ + 9.68419e-05 Menaquinol 8 + 0.00177318 Nicotinamide adenine dinucleotide + 0.000432883 Nicotinamide adenine dinucleotide phosphate + 0.179414 L-Phenylalanine + 0.214074 L-Proline + 0.000215957 Pyridoxal 5'-phosphate + 0.000215957 Riboflavin + 0.208977 L-Serine + 0.004201 Sulfate + 0.000215957 5,6,7,8-Tetrahydrofolate + 0.000215957 Thiamine diphosphate + 0.245675 L-Threonine + 0.0550478 L-Tryptophan + 0.133541 L-Tyrosine + 0.0968419 Undecaprenyl-diphospho-N-acetylmuramoyl-(N-acetylglucosamine)-L-ala-D-glu-meso-2,6-diaminopimeloyl-D-ala-D-ala + 0.139553 UTP + 0.409798 L-Valine + 0.000330231 Zinc => 52.2462 ADP + 52.2462 H+ + 52.242 Phosphate + 0.749462 Diphosphate